Nicotinate and nicotinamide metabolism - Borreliella andersonii
KEGG pathway band00760
Organism: Borreliella andersonii (Prokaryotes > Bacteria > Spirochaetota > Borreliella)
Derived from the reference map by orthology, which does not show that the pathway is active here.
Only part of this genome's gene assignments is listed here.
Class: Metabolism > Metabolism of cofactors and vitamins

Reactions:
Nicotinate D-ribonucleotide <=> Deamino-NAD+. ATP + Nicotinate D-ribonucleotide <=> Diphosphate + Deamino-NAD+ (R03005, EC 2.7.7.18). Catalysed by nicotinate-nucleotide adenylyltransferase: nadD (QIA45_03940).
Deamino-NAD+ => NAD+. ATP + Deamino-NAD+ + L-Glutamine + H2O <=> AMP + Diphosphate + NAD+ + L-Glutamate (R00257, EC 6.3.5.1). Catalysed by NAD+ synthase (glutamine-hydrolysing): nadE (QIA45_02590).
Nicotinamide D-ribonucleotide <=> NAD+. ATP + Nicotinamide D-ribonucleotide <=> Diphosphate + NAD+ (R00137, EC 2.7.7.18). Catalysed by nicotinate-nucleotide adenylyltransferase: nadD.
